Organism: Cucumis sativus L.
Source: MapMan bin assignment (PLAZA 5.0)

Genes assigned to this bin (1):
- CsaV3_3G038050

MapMan bin: Vesicle trafficking > post-Golgi trafficking > vesicle tethering > TRAPP-III-complex-specific components > component TRAPPC8/TRS85
Identifier: 22.3.4.7.1
Parent bin: Vesicle trafficking > post-Golgi trafficking > vesicle tethering > TRAPP-III-complex-specific components
